Protein glycosylation in Porphyra umbilicalis

Class: Protein modification. Proteins placed by automatic annotation (unreviewed entries).

Member: alpha-1,3-mannosyl-glycoprotein 2-beta-N-acetylglucosaminyltransferase (EC 2.4.1.101). Genes: BU14_0031s0086 (A0A1X6PJN5), BU14_0022s0036 (A0A1X6PKI9)
  N(4)-(alpha-D-Man-(1->3)-[alpha-D-Man-(1->3)-[alpha-D-Man-(1->6)]-alpha-D-Man-(1->6)]-beta-D-Man-(1->4)-beta-D-GlcNAc-(1->4)-beta-D-GlcNAc)-L-asparaginyl-[protein] (N-glucan mannose isomer 5A1,2) + UDP-N-acetyl-alpha-D-glucosamine = N(4)-{beta-D-GlcNAc-(1->2)-alpha-D-Man-(1->3)-[alpha-D-Man-(1->3)-[alpha-D-Man-(1->6)]-alpha-D-Man-(1->6)]-beta-D-Man-(1->4)-beta-D-GlcNAc-(1->4)-beta-D-GlcNAc}-L-asparaginyl-[protein] + UDP + H(+) [RHEA:11456]
Member: UDP-N-acetylglucosamine--dolichyl-phosphate N-acetylglucosaminephosphotransferase (EC 2.7.8.15). Genes: BU14_0461s0010 (A0A1X6NU70)
  a di-trans,poly-cis-dolichyl phosphate + UDP-N-acetyl-alpha-D-glucosamine = an N-acetyl-alpha-D-glucosaminyl-diphospho-di-trans,poly-cis-dolichol + UMP [RHEA:13289]
Member: dolichyl-diphosphooligosaccharide--protein glycotransferase (EC 2.4.99.18). Genes: BU14_0121s0002 (A0A1X6PBP2)
  a di-trans,poly-cis-dolichyl diphosphooligosaccharide + L-asparaginyl-[protein] = N(4)-(oligosaccharide-(1->4)-N-acetyl-beta-D-glucosaminyl-(1->4)-N-acetyl-beta-D-glucosaminyl)-L-asparaginyl-[protein] + a di-trans,poly-cis-dolichyl diphosphate + H(+) [RHEA:22980]
Member: GDP-Man:Man2GlcNAc2-PP-dolichol alpha-1,6-mannosyltransferase (EC 2.4.1.257); GDP-Man:Man1GlcNAc2-PP-dolichol alpha-1,3-mannosyltransferase (EC 2.4.1.132). Genes: BU14_0082s0017 (A0A1X6PEG4)
  an alpha-D-Man-(1->3)-beta-D-Man-(1->4)-beta-D-GlcNAc-(1->4)-alpha-D-GlcNAc-diphospho-di-trans,poly-cis-dolichol + GDP-alpha-D-mannose = an alpha-D-Man-(1->3)-[alpha-D-Man-(1->6)]-beta-D-Man-(1->4)-beta-D-GlcNAc-(1->4)-alpha-D-GlcNAc-diphospho-di-trans,poly-cis-dolichol + GDP + H(+) [RHEA:29519]
  a beta-D-Man-(1->4)-beta-D-GlcNAc-(1->4)-alpha-D-GlcNAc-diphospho-di-trans,poly-cis-dolichol + GDP-alpha-D-mannose = an alpha-D-Man-(1->3)-beta-D-Man-(1->4)-beta-D-GlcNAc-(1->4)-alpha-D-GlcNAc-diphospho-di-trans,poly-cis-dolichol + GDP + H(+) [RHEA:29515]
Member: dolichyl-P-Man:Man7GlcNAc2-PP-dolichol alpha-1,6-mannosyltransferase (EC 2.4.1.260). Genes: BU14_0074s0022 (A0A1X6PFH3)
  an alpha-D-Man-(1->2)-alpha-D-Man-(1->2)-alpha-D-Man-(1->3)-[alpha-D-Man-(1->2)-alpha-D-Man-(1->3)-alpha-D-Man-(1->6)]-beta-D-Man-(1->4)-beta-D-GlcNAc-(1->4)-alpha-D-GlcNAc-diphospho-di-trans,poly-cis-dolichol + a di-trans,poly-cis-dolichyl beta-D-mannosyl phosphate = an alpha-D-Man-(1->2)-alpha-D-Man-(1->2)-alpha-D-Man-(1->3)-[alpha-D-Man-(1->2)-alpha-D-Man-(1->3)-[alpha-D-Man-(1->6)]-alpha-D-Man-(1->6)]-beta-D-Man-(1->4)-beta-D-GlcNAc-(1->4)-alpha-D-GlcNAc-diphospho-di-trans,poly-cis-dolichol + a di-trans,poly-cis-dolichyl phosphate + H(+) [RHEA:29535]
Other members. Genes: BU14_1406s0003 (A0A1X6NLT7), BU14_0692s0001 (A0A1X6NPX4), BU14_0434s0004 (A0A1X6NV01), BU14_0339s0023 (A0A1X6NYE0), BU14_0298s0004 (A0A1X6P0H5), BU14_0256s0042 (A0A1X6P2J7), BU14_0134s0022 (A0A1X6PA86), BU14_0103s0048 (A0A1X6PD91), BU14_0093s0047 (A0A1X6PDS6), BU14_0033s0021 (A0A1X6PIV4), BU14_0023s0077 (A0A1X6PKU2), BU14_0014s0104 (A0A1X6PL37), BU14_0014s0111 (A0A1X6PL76)
